EMBL GEMs Megasphaera cerevisiae DSM 20462: Riboflavin metabolism
Organism: Megasphaera cerevisiae DSM 20462
3 reactions and 3 genes.
The model file names no subsystems; reactions are grouped by the subsystem or pathway that their identifiers have in BiGG, VMH, KEGG or MetaCyc, so a group may be only a fragment of its pathway.

reaction | equation | compartment | EC | gene rule | PMID
ACP1 FMN | FMN + H2O => Phosphate + Riboflavin | cytosol | 3.1.3.2 | WP_048514317.1 | -
GTP cyclohydrolase II | GTP + 3 H2O => Formate + 2 H+ + Diphosphate + 2 5 Diamino 6 hydroxy 4 5 phosphoribosylamino pyrimidine | cytosol | - | B5D51_RS03965 [WP_048514927_1] | -
Diaminohydroxyphosphoribosylaminopyrimidine deaminase | H+ + H2O + 2 5 Diamino 6 hydroxy 4 5 phosphoribosylamino pyrimidine => 5-Amino-6-(5'-phosphoribosylamino)uracil + Ammonium | cytosol | - | ribD [WP_048512906_1] | -